A KEGG organism pathway
Organism: Paenibacillus spongiae (Prokaryotes > Bacteria > Bacilli > Paenibacillus)
Genes are placed on KEGG's reference pathway by orthology. The organism may not use every step.

## Reactions
- L-Asparaginyl-tRNA(Asn) => L-Aspartyl-tRNA(Asn). L-Asparaginyl-tRNA(Asn) + L-Glutamate + Orthophosphate + ADP <=> L-Aspartyl-tRNA(Asn) + L-Glutamine + ATP + H2O (R04212, EC 6.3.5.6). Catalysed by aspartyl-tRNA(Asn)/glutamyl-tRNA(Gln) amidotransferase subunit A: gatA (L1F29_05690); aspartyl-tRNA(Asn)/glutamyl-tRNA(Gln) amidotransferase subunit B: gatB (L1F29_05695); aspartyl-tRNA(Asn)/glutamyl-tRNA(Gln) amidotransferase subunit C: gatC (L1F29_05685).
- L-Glutamate => L-Glutamyl-tRNA(Gln). ATP + L-Glutamate + tRNA(Gln) <=> AMP + Diphosphate + L-Glutamyl-tRNA(Gln) (R03651, EC 6.1.1.24). Catalysed by nondiscriminating glutamyl-tRNA synthetase: gltX (L1F29_31365).
- Glutaminyl-tRNA => L-Glutamyl-tRNA(Gln). Glutaminyl-tRNA + L-Glutamate + Orthophosphate + ADP <=> L-Glutamyl-tRNA(Gln) + L-Glutamine + ATP + H2O (R03905, EC 6.3.5.7). Catalysed by aspartyl-tRNA(Asn)/glutamyl-tRNA(Gln) amidotransferase subunit A: gatA; aspartyl-tRNA(Asn)/glutamyl-tRNA(Gln) amidotransferase subunit B: gatB; aspartyl-tRNA(Asn)/glutamyl-tRNA(Gln) amidotransferase subunit C: gatC.
- L-Glutamate => L-Glutamyl-tRNA(Glu). tRNA(Glu) + L-Glutamate + ATP <=> L-Glutamyl-tRNA(Glu) + Diphosphate + AMP (R05578, EC 6.1.1.17, 6.1.1.24). Catalysed by glutamyl-tRNA synthetase: gluQRS (L1F29_12585), gltX (L1F29_26365); nondiscriminating glutamyl-tRNA synthetase: gltX.

## Other genes on the map
- L1F29_00405: tRNA-Ala [K14218]
- L1F29_05735: tRNA-Ala [K14218]
- L1F29_23915: tRNA-Ala [K14218]
- L1F29_31025: tRNA-Ala [K14218]
- L1F29_31450: tRNA-Ala [K14218]
- L1F29_00515: tRNA-Arg [K14219]
- L1F29_01520: tRNA-Arg [K14219]
- L1F29_04005: tRNA-Arg [K14219]
- L1F29_04415: tRNA-Arg [K14219]
- L1F29_05815: tRNA-Arg [K14219]
- L1F29_22440: tRNA-Arg [K14219]
- L1F29_30955: tRNA-Arg [K14219]
- L1F29_05745: tRNA-Asn [K14220]
- L1F29_07545: tRNA-Asn [K14220]
- L1F29_31015: tRNA-Asn [K14220]
- L1F29_01360: tRNA-Asp [K14221]
- L1F29_04395: tRNA-Asp [K14221]
- L1F29_05770: tRNA-Asp [K14221]
- L1F29_12590: tRNA-Asp [K14221]
- L1F29_05810: tRNA-Cys [K14222]
- L1F29_05800: tRNA-Gln [K14223]
- L1F29_30995: tRNA-Gln [K14223]
- L1F29_04385: tRNA-Glu [K14224]
- L1F29_05755: tRNA-Glu [K14224]
- L1F29_07555: tRNA-Glu [K14224]
- L1F29_31005: tRNA-Glu [K14224]
- L1F29_04000: tRNA-Gly [K14225]
- L1F29_04015: tRNA-Gly [K14225]
- L1F29_04410: tRNA-Gly [K14225]
- L1F29_05805: tRNA-Gly [K14225]
- L1F29_22165: tRNA-Gly [K14225]
- L1F29_30945: tRNA-Gly [K14225]
- L1F29_30960: tRNA-Gly [K14225]
- L1F29_05795: tRNA-His [K14226]
- L1F29_00400: tRNA-Ile [K14227]
- L1F29_05730: tRNA-Ile [K14227]
- L1F29_31030: tRNA-Ile [K14227]
- L1F29_03995: tRNA-Leu [K14228]
- L1F29_04405: tRNA-Leu [K14228]
- L1F29_05820: tRNA-Leu [K14228]
- L1F29_07565: tRNA-Leu [K14228]
- L1F29_10620: tRNA-Leu [K14228]
- L1F29_21150: tRNA-Leu [K14228]
- L1F29_30975: tRNA-Leu [K14228]
- L1F29_30985: tRNA-Leu [K14228]
- L1F29_01375: tRNA-Lys [K14229]
- L1F29_07560: tRNA-Lys [K14229]
- L1F29_30990: tRNA-Lys [K14229]
- L1F29_01350: tRNA-Met [K14230]
- L1F29_03990: tRNA-Met [K14230]
- L1F29_04390: tRNA-Met [K14230]
- L1F29_05765: tRNA-Met [K14230]
- L1F29_10610: tRNA-Met [K14230]
- L1F29_10615: tRNA-Ile [K14230]
- L1F29_01365: tRNA-Phe [K14231]
- L1F29_05775: tRNA-Phe [K14231]
- L1F29_04010: tRNA-Pro [K14232]
- L1F29_04420: tRNA-Pro [K14232]
- L1F29_11435: tRNA-Pro [K14232]
- L1F29_30950: tRNA-Pro [K14232]
- L1F29_00450: tRNA-Ser [K14233]
- L1F29_03980: tRNA-Ser [K14233]
- L1F29_05750: tRNA-Ser [K14233]
- L1F29_07550: tRNA-Ser [K14233]
- L1F29_33975: tRNA-Ser [K14233]
- L1F29_02895: tRNA-Thr [K14234]
- L1F29_04400: tRNA-Thr [K14234]
- L1F29_05780: tRNA-Thr [K14234]
- L1F29_31010: tRNA-Thr [K14234]
- L1F29_05790: tRNA-Trp [K14235]
- L1F29_01370: tRNA-Tyr [K14236]
- L1F29_05785: tRNA-Tyr [K14236]
- L1F29_01355: tRNA-Val [K14237]
- L1F29_03985: tRNA-Val [K14237]
- L1F29_05760: tRNA-Val [K14237]
- L1F29_10645: tRNA-Val [K14237]
- L1F29_31000: tRNA-Val [K14237]

Name of this pathway: Aminoacyl-tRNA biosynthesis - Paenibacillus spongiae
KEGG pathway pspn00970
Class: Genetic Information Processing > Translation
